Carbohydrate-active enzymes of one genome, by CAZy family (locus or protein name [GenBank protein]).
Glycoside Hydrolases (GH) in 246 proteins; GlycosylTransferases (GT) in 100 proteins; Polysaccharide Lyases (PL) in 11 proteins; Carbohydrate Esterases (CE) in 32 proteins; Auxiliary Activitys (AA) in 4 proteins; Carbohydrate-Binding Modules (CBM) in 81 proteins

GH1 (4): ACQP2O_13015 [XVQ78596.1]; ACQP2O_53900 [XVQ75821.1]; ACQP2O_41700 [XVQ73507.1]; ACQP2O_19895 (fragment) [XVQ79911.1]
GH2 (7): ACQP2O_35970 [XVQ72416.1]; ACQP2O_36040 [XVQ72430.1]; ACQP2O_20035 [XVQ79938.1]; ACQP2O_28225 [XVQ70954.1]; ACQP2O_25575 (fragment) [XVQ80986.1]; ACQP2O_25835 [XVQ81037.1]; ACQP2O_20270 [XVQ79985.1]
GH2+CBM57 (1): ACQP2O_41715 [XVQ73510.1]
GH2+CBMnc (1): ACQP2O_28360 [XVQ70981.1]
GH3 (17): ACQP2O_01820 [XVQ76445.1]; ACQP2O_18240 [XVQ79596.1]; ACQP2O_18675 [XVQ79681.1]; ACQP2O_24875 [XVQ80851.1]; ACQP2O_22880 [XVQ80476.1]; ACQP2O_20275 [XVQ79986.1]; ACQP2O_20750 [XVQ80077.1]; ACQP2O_40505 [XVQ73282.1]; ACQP2O_33100 [XVQ71857.1]; ACQP2O_28610 [XVQ71031.1]; ACQP2O_13490 [XVQ78689.1]; ACQP2O_31930 [XVQ71636.1]; ACQP2O_11100 [XVQ78229.1]; ACQP2O_26180 (NagZ) [XVQ81102.1]; ACQP2O_30450 [XVQ71379.1]; ACQP2O_46255 [XVQ74377.1]; ACQP2O_46260 [XVQ74378.1]
GH3+CBMnc+CBM6 (1): ACQP2O_41705 [XVQ73508.1]
GH4 (5): ACQP2O_28255 [XVQ70960.1]; ACQP2O_53425 [XVQ75731.1]; ACQP2O_41425 [XVQ73456.1]; ACQP2O_23765 [XVQ80645.1]; ACQP2O_30510 [XVQ71391.1]
GH5 (5): ACQP2O_21710 [XVQ80257.1]; ACQP2O_01160 [XVQ76315.1]; ACQP2O_28590 [XVQ71027.1]; ACQP2O_52185 [XVQ75498.1]; ACQP2O_41270 [XVQ73426.1]
GH6 (2): ACQP2O_43870 [XVQ73918.1]; ACQP2O_17460 [XVQ79442.1]
GH8 (1): ACQP2O_21870 [XVQ80289.1]
GH10 (1): ACQP2O_30325 [XVQ71354.1]
GH10+CBM2 (1): ACQP2O_01880 [XVQ76456.1]
GH12 (2): ACQP2O_39320 [XVQ73059.1]; ACQP2O_43345 [XVQ73820.1]
GH13 (7): ACQP2O_46880 (TreY) (fragment) [XVQ74493.1]; ACQP2O_27725 [XVQ70855.1]; ACQP2O_10660 [XVQ78144.1]; ACQP2O_35915 [XVQ72405.1]; ACQP2O_10655 (TreS) [XVQ78143.1]; ACQP2O_02425 [XVQ76561.1]; ACQP2O_19920 [XVQ79916.1]
GH13+CBM20 (1): ACQP2O_41670 [XVQ73501.1]
GH15 (5): ACQP2O_14275 [XVQ78839.1]; ACQP2O_22925 [XVQ80485.1]; ACQP2O_25840 [XVQ81038.1]; ACQP2O_24490 [XVQ80774.1]; ACQP2O_03195 [XVQ76706.1]
GH16 (5): ACQP2O_38145 [XVQ72835.1]; ACQP2O_09160 [XVQ77857.1]; ACQP2O_17775 [XVQ79503.1]; ACQP2O_08610 [XVQ77748.1]; ACQP2O_15005 [XVQ78979.1]
GH16+CBM13 (1): ACQP2O_09155 [XVQ77856.1]
GH16+CBM6 (1): ACQP2O_14840 [XVQ78948.1]
GH18 (4): ACQP2O_46580 [XVQ74438.1]; ACQP2O_05715 [XVQ77192.1]; ACQP2O_42475 [XVQ73649.1]; ACQP2O_34180 [XVQ72069.1]
GH18+CBM13 (1): ACQP2O_09150 [XVQ77855.1]
GH19 (1): ACQP2O_11470 [XVQ78299.1]
GH20 (4): ACQP2O_32125 [XVQ71673.1]; ACQP2O_33335 (fragment) [XVQ71902.1]; ACQP2O_22910 (fragment) [XVQ80482.1]; ACQP2O_30020 [XVQ71295.1]
GH20+CBM32 (1): ACQP2O_08330 [XVQ77693.1]
GH25 (6): ACQP2O_00100 [XVQ76115.1]; ACQP2O_06185 [XVQ77283.1]; ACQP2O_50355 [XVQ75159.1]; ACQP2O_21350 [XVQ80188.1]; ACQP2O_08045 [XVQ77638.1]; ACQP2O_03145 (fragment) [XVQ76698.1]
GH26 (1): ACQP2O_07005 [XVQ77440.1]
GH27 (2): ACQP2O_12625 (fragment) [XVQ78520.1]; ACQP2O_34205 [XVQ72074.1]
GH27+CBM108 (1): ACQP2O_52655 [XVQ75586.1]
GH27+CBM13 (1): ACQP2O_12630 (fragment) [XVQ78521.1]
GH27+CBM51 (3): ACQP2O_11685 [XVQ78341.1]; ACQP2O_30530 (fragment) [XVQ71394.1]; ACQP2O_45130 [XVQ74159.1]
GH28 (10): ACQP2O_34200 [XVQ72073.1]; ACQP2O_28600 [XVQ71029.1]; ACQP2O_37520 [XVQ72716.1]; ACQP2O_25810 [XVQ81032.1]; ACQP2O_09505 [XVQ77922.1]; ACQP2O_31350 [XVQ71530.1]; ACQP2O_09545 [XVQ77930.1]; ACQP2O_28585 [XVQ71026.1]; ACQP2O_37890 [XVQ72787.1]; ACQP2O_52380 [XVQ75536.1]
GH29 (4): ACQP2O_09515 [XVQ77924.1]; ACQP2O_41725 [XVQ73512.1]; ACQP2O_40805 [XVQ73336.1]; ACQP2O_45025 [XVQ74138.1]
GH29+CBM32 (2): ACQP2O_34210 [XVQ72075.1]; ACQP2O_34190 [XVQ72071.1]
GH30 (2): ACQP2O_43620 [XVQ73875.1]; ACQP2O_01845 [XVQ76450.1]
GH30+CBM13 (1): ACQP2O_09145 [XVQ77854.1]
GH31 (3): ACQP2O_09510 [XVQ77923.1]; ACQP2O_41695 (YicI) [XVQ73506.1]; ACQP2O_21855 [XVQ80286.1]
GH33 (3): ACQP2O_19070 [XVQ79754.1]; ACQP2O_52690 [XVQ75593.1]; ACQP2O_19075 [XVQ79755.1]
GH35 (2): ACQP2O_41720 [XVQ73511.1]; ACQP2O_08935 [XVQ77813.1]
GH35+CBM51 (1): ACQP2O_42680 [XVQ73689.1]
GH36 (3): ACQP2O_20570 [XVQ81479.1]; ACQP2O_08300 [XVQ77687.1]; ACQP2O_11640 [XVQ78332.1]
GH38 (2): ACQP2O_28260 [XVQ70961.1]; ACQP2O_43445 [XVQ73840.1]
GH39 (3): ACQP2O_29805 [XVQ71253.1]; ACQP2O_50870 [XVQ81706.1]; ACQP2O_04060 [XVQ76875.1]
GH39+CBM35 (1): ACQP2O_17190 [XVQ79392.1]
GH42 (4): ACQP2O_01815 [XVQ76444.1]; ACQP2O_28805 [XVQ71068.1]; ACQP2O_17420 [XVQ79434.1]; ACQP2O_30900 [XVQ71445.1]
GH43 (3): ACQP2O_41885 [XVQ73544.1]; ACQP2O_09570 [XVQ77932.1]; ACQP2O_42655 [XVQ73684.1]
GH43+CBM35 (1): ACQP2O_17560 [XVQ79462.1]
GH43+CBM66 (1): ACQP2O_17710 [XVQ79490.1]
GH43+CBM91 (3): ACQP2O_32720 [XVQ71787.1]; ACQP2O_32750 [XVQ71793.1]; ACQP2O_37875 [XVQ72784.1]
GH46 (1): ACQP2O_32645 [XVQ71772.1]
GH47 (1): ACQP2O_36900 [XVQ72593.1]
GH51 (2): ACQP2O_08155 [XVQ77659.1]; ACQP2O_03575 [XVQ76782.1]
GH51+CBM2 (1): ACQP2O_45470 [XVQ74226.1]
GH53 (2): ACQP2O_20520 [XVQ80034.1]; ACQP2O_21625 [XVQ80240.1]
GH54+CBM13+CBM13 (1): ACQP2O_42755 [XVQ73703.1]
GH54+CBM42 (1): ACQP2O_20430 [XVQ80017.1]
GH59 (2): ACQP2O_32155 [XVQ71679.1]; ACQP2O_38220 [XVQ72850.1]
GH59+CBM13+CBM13 (1): ACQP2O_33830 [XVQ71999.1]
GH63 (4): ACQP2O_30895 [XVQ71444.1]; ACQP2O_14390 [XVQ78862.1]; ACQP2O_32030 (GgH) [XVQ71656.1]; ACQP2O_25050 [XVQ80884.1]
GH64 (1): ACQP2O_36660 [XVQ81574.1]
GH65 (2): ACQP2O_25625 [XVQ80996.1]; ACQP2O_11705 [XVQ78345.1]
GH71 (1): ACQP2O_15815 [XVQ79134.1]
GH74 (1): ACQP2O_01975 [XVQ76475.1]
GH76 (5): ACQP2O_03685 [XVQ76803.1]; ACQP2O_19750 [XVQ79884.1]; ACQP2O_28265 [XVQ70962.1]; ACQP2O_51565 [XVQ75378.1]; ACQP2O_42750 [XVQ73702.1]
GH77 (1): ACQP2O_40940 (MalQ) [XVQ73363.1]
GH78 (3): ACQP2O_17725 [XVQ79493.1]; ACQP2O_17695 [XVQ79487.1]; ACQP2O_17735 [XVQ79495.1]
GH87+CBM32+CBM32 (1): ACQP2O_32860 [XVQ71814.1]
GH89 (1): ACQP2O_21820 (fragment) [XVQ80279.1]
GH89+CBM108 (1): ACQP2O_21850 [XVQ80285.1]
GH92 (3): ACQP2O_31325 (fragment) [XVQ71525.1]; ACQP2O_22595 [XVQ80423.1]; ACQP2O_51660 [XVQ75395.1]
GH92+CBM13 (2): ACQP2O_50835 [XVQ75244.1]; ACQP2O_23655 [XVQ80624.1]
GH94 (1): ACQP2O_24225 [XVQ80725.1]
GH95 (3): ACQP2O_20770 [XVQ80080.1]; ACQP2O_19210 [XVQ79781.1]; ACQP2O_41080 [XVQ73390.1]
GH97 (1): ACQP2O_17555 [XVQ79461.1]
GH105 (2): ACQP2O_14355 [XVQ78855.1]; ACQP2O_34195 [XVQ72072.1]
GH106 (3): ACQP2O_25155 [XVQ80905.1]; ACQP2O_17950 [XVQ79538.1]; ACQP2O_25830 [XVQ81036.1]
GH114 (2): ACQP2O_02135 [XVQ76506.1]; ACQP2O_41415 [XVQ73454.1]
GH127 (2): ACQP2O_47235 [XVQ74562.1]; ACQP2O_32725 [XVQ71788.1]
GH128 (1): ACQP2O_11460 [XVQ78297.1]
GH130 (1): ACQP2O_12260 [XVQ78450.1]
GH140 (1): ACQP2O_51555 [XVQ75376.1]
GH141 (2): ACQP2O_19170 [XVQ79773.1]; ACQP2O_36785 [XVQ72571.1]
GH141+CBM47 (1): ACQP2O_33020 [XVQ71842.1]
GH146 (2): ACQP2O_17730 [XVQ79494.1]; ACQP2O_41890 [XVQ73545.1]
GH152 (1): ACQP2O_11465 [XVQ78298.1]
GH171 (2): ACQP2O_45260 [XVQ74185.1]; ACQP2O_26175 [XVQ81101.1]
GH172 (1): ACQP2O_17515 [XVQ79453.1]
GH176 (1): ACQP2O_35905 (fragment) [XVQ72403.1]
GH178 (1): ACQP2O_10000 [XVQ78015.1]
GH184 (2): ACQP2O_14485 [XVQ78879.1]; ACQP2O_08035 [XVQ77636.1]
GHnc (11): ACQP2O_47485 [XVQ74609.1]; ACQP2O_29800 [XVQ71252.1]; ACQP2O_07690 [XVQ77570.1]; ACQP2O_42930 [XVQ73738.1]; ACQP2O_06210 [XVQ77288.1]; ACQP2O_33355 [XVQ71906.1]; ACQP2O_42190 [XVQ73599.1]; ACQP2O_17720 [XVQ79492.1]; ACQP2O_07830 [XVQ77596.1]; ACQP2O_50160 [XVQ75124.1]; ACQP2O_38655 [XVQ72934.1]
GHnc+CBM5 (1): ACQP2O_13680 [XVQ78727.1]
GT1 (9): ACQP2O_27865 [XVQ70883.1]; ACQP2O_27945 [XVQ70899.1]; ACQP2O_07010 (fragment) [XVQ77441.1]; ACQP2O_07015 (PssD) [XVQ77442.1]; ACQP2O_27940 [XVQ70898.1]; ACQP2O_27860 [XVQ70882.1]; ACQP2O_27855 [XVQ70881.1]; ACQP2O_53580 [XVQ75759.1]; ACQP2O_24260 [XVQ80732.1]
GT2 (31): ACQP2O_46745 [XVQ74467.1]; ACQP2O_05870 [XVQ77223.1]; ACQP2O_30045 [XVQ71300.1]; ACQP2O_08565 [XVQ77739.1]; ACQP2O_08570 [XVQ77740.1]; ACQP2O_06710 [XVQ77385.1]; ACQP2O_46710 [XVQ81635.1]; ACQP2O_13780 [XVQ78745.1]; ACQP2O_01630 [XVQ76408.1]; ACQP2O_36850 [XVQ72584.1]; ACQP2O_40180 [XVQ73221.1]; ACQP2O_30570 [XVQ71402.1]; ACQP2O_00625 [XVQ76213.1]; ACQP2O_45955 [XVQ74318.1]; ACQP2O_21500 [XVQ80216.1]; ACQP2O_23870 [XVQ81506.1]; ACQP2O_06760 [XVQ77395.1]; ACQP2O_20445 [XVQ80020.1]; ACQP2O_04105 [XVQ76884.1]; ACQP2O_33575 [XVQ71950.1]; ACQP2O_33755 [XVQ71986.1]; ACQP2O_39420 [XVQ73078.1]; ACQP2O_08380 [XVQ77703.1]; ACQP2O_06965 [XVQ77432.1]; ACQP2O_21490 [XVQ80214.1]; ACQP2O_46645 [XVQ74450.1]; ACQP2O_21485 [XVQ80213.1]; ACQP2O_03475 [XVQ76762.1]; ACQP2O_33550 [XVQ71945.1]; ACQP2O_04115 [XVQ76886.1]; ACQP2O_20120 [XVQ79955.1]
GT4 (27): ACQP2O_45950 [XVQ74317.1]; ACQP2O_20125 [XVQ79956.1]; ACQP2O_52485 [XVQ75556.1]; ACQP2O_33520 [XVQ71939.1]; ACQP2O_46620 [XVQ74445.1]; ACQP2O_27620 (GlgA) [XVQ70834.1]; ACQP2O_46685 [XVQ74457.1]; ACQP2O_33590 [XVQ71953.1]; ACQP2O_22640 [XVQ80432.1]; ACQP2O_33620 [XVQ71959.1]; ACQP2O_01985 [XVQ76477.1]; ACQP2O_05805 [XVQ77210.1]; ACQP2O_33515 [XVQ71938.1]; ACQP2O_19715 [XVQ81474.1]; ACQP2O_52480 [XVQ75555.1]; ACQP2O_43810 [XVQ73907.1]; ACQP2O_06715 [XVQ77386.1]; ACQP2O_44995 [XVQ74132.1]; ACQP2O_04850 (MshA) [XVQ77025.1]; ACQP2O_18330 [XVQ79613.1]; ACQP2O_43795 [XVQ73904.1]; ACQP2O_19705 [XVQ79876.1]; ACQP2O_19730 [XVQ79880.1]; ACQP2O_10010 [XVQ78017.1]; ACQP2O_15270 [XVQ79031.1]; ACQP2O_21985 [XVQ80311.1]; ACQP2O_08125 [XVQ77654.1]
GT4+GT4 (1): ACQP2O_46670 [XVQ74455.1]
GT14 (1): ACQP2O_07025 [XVQ77444.1]
GT20 (4): ACQP2O_53060 [XVQ75662.1]; ACQP2O_52080 [XVQ75477.1]; ACQP2O_05095 [XVQ77071.1]; ACQP2O_23690 [XVQ80630.1]
GT26 (1): ACQP2O_08435 (fragment) [XVQ77713.1]
GT28 (5): ACQP2O_16130 (MurG) [XVQ79193.1]; ACQP2O_14470 [XVQ81445.1]; ACQP2O_18090 [XVQ79566.1]; ACQP2O_53880 [XVQ75817.1]; ACQP2O_00200 [XVQ76134.1]
GT35 (1): ACQP2O_10665 (GlgP) [XVQ78145.1]
GT39 (1): ACQP2O_06740 [XVQ77391.1]
GT51 (7): ACQP2O_42025 [XVQ73569.1]; ACQP2O_55180 [XVQ76062.1]; ACQP2O_07085 [XVQ77455.1]; ACQP2O_54255 [XVQ75888.1]; ACQP2O_09705 [XVQ77959.1]; ACQP2O_07090 [XVQ77456.1]; ACQP2O_39130 [XVQ73024.1]
GT81 (1): ACQP2O_33450 [XVQ71925.1]
GT87 (2): ACQP2O_20130 [XVQ79957.1]; ACQP2O_00640 [XVQ76216.1]
GT119 (4): ACQP2O_16125 (FtsW) [XVQ79192.1]; ACQP2O_40610 (RodA) [XVQ73302.1]; ACQP2O_00460 [XVQ76184.1]; ACQP2O_02370 (RodA) [XVQ76551.1]
GTnc (4): ACQP2O_53390 [XVQ75724.1]; ACQP2O_06270 [XVQ77300.1]; ACQP2O_14570 [XVQ78895.1]; ACQP2O_46695 [XVQ74459.1]
PL1 (2): ACQP2O_18010 [XVQ79550.1]; ACQP2O_21630 [XVQ80241.1]
PL3 (1): ACQP2O_33185 [XVQ71874.1]
PL6 (1): ACQP2O_21340 [XVQ80186.1]
PL9 (2): ACQP2O_20540 [XVQ80038.1]; ACQP2O_35715 [XVQ72365.1]
PL11 (1): ACQP2O_21620 [XVQ80239.1]
PL20 (1): ACQP2O_18835 [XVQ79712.1]
PL31 (1): ACQP2O_07735 (fragment) [XVQ77578.1]
PL38 (1): ACQP2O_32185 [XVQ71685.1]
PL42 (1): ACQP2O_17685 [XVQ79485.1]
CE1+CBM2 (1): ACQP2O_45465 [XVQ74225.1]
CE3+CBM2 (2): ACQP2O_20510 [XVQ80032.1]; ACQP2O_42865 [XVQ73725.1]
CE3+CBM35 (1): ACQP2O_21525 [XVQ80221.1]
CE4 (10): ACQP2O_00195 [XVQ76133.1]; ACQP2O_21365 [XVQ80190.1]; ACQP2O_42740 [XVQ73700.1]; ACQP2O_40060 [XVQ73197.1]; ACQP2O_21965 [XVQ80308.1]; ACQP2O_40540 [XVQ73288.1]; ACQP2O_20065 [XVQ79944.1]; ACQP2O_38100 [XVQ72826.1]; ACQP2O_18095 [XVQ79567.1]; ACQP2O_19085 [XVQ79756.1]
CE4+GT2 (1): ACQP2O_08065 [XVQ77642.1]
CE5 (1): ACQP2O_41980 [XVQ73560.1]
CE8 (3): ACQP2O_06305 [XVQ77307.1]; ACQP2O_28580 [XVQ71025.1]; ACQP2O_09520 [XVQ77925.1]
CE9 (2): ACQP2O_48025 (NagA) [XVQ74713.1]; ACQP2O_42010 (NagA) [XVQ73566.1]
CE14 (6): ACQP2O_07900 (MshB) [XVQ77610.1]; ACQP2O_47535 [XVQ74619.1]; ACQP2O_54380 [XVQ75911.1]; ACQP2O_07300 (McA) [XVQ81410.1]; ACQP2O_45115 (McA) [XVQ74156.1]; ACQP2O_41860 [XVQ73539.1]
CE15 (1): ACQP2O_20505 [XVQ80031.1]
CEnc (3): ACQP2O_42645 [XVQ73682.1]; ACQP2O_42650 [XVQ73683.1]; ACQP2O_09525 [XVQ77926.1]
AA10 (3): ACQP2O_38815 [XVQ72966.1]; ACQP2O_30415 [XVQ71372.1]; ACQP2O_41360 [XVQ73443.1]
AA10+CBM2 (1): ACQP2O_01875 [XVQ76455.1]
CBM2 (4): ACQP2O_20450 [XVQ80021.1]; ACQP2O_43240 [XVQ73799.1]; ACQP2O_11260 [XVQ78260.1]; ACQP2O_11730 [XVQ78349.1]
CBM2+GH18 (6): ACQP2O_45385 [XVQ74210.1]; ACQP2O_14295 [XVQ78843.1]; ACQP2O_04190 [XVQ76900.1]; ACQP2O_10580 [XVQ78128.1]; ACQP2O_14300 [XVQ78844.1]; ACQP2O_23725 [XVQ80637.1]
CBM2+GH48 (1): ACQP2O_21700 [XVQ80255.1]
CBM2+GH5 (2): ACQP2O_42870 [XVQ73726.1]; ACQP2O_36035 [XVQ72429.1]
CBM2+GH54 (1): ACQP2O_46930 [XVQ74503.1]
CBM2+GH6 (1): ACQP2O_21705 [XVQ80256.1]
CBM13 (7): ACQP2O_32150 [XVQ71678.1]; ACQP2O_30105 [XVQ71311.1]; ACQP2O_28990 [XVQ81532.1]; ACQP2O_41880 [XVQ73543.1]; ACQP2O_44780 [XVQ74090.1]; ACQP2O_46545 [XVQ74432.1]; ACQP2O_46320 [XVQ74389.1]
CBM13+CE8 (1): ACQP2O_28605 [XVQ71030.1]
CBM13+GH59 (1): ACQP2O_30525 [XVQ71393.1]
CBM32 (2): ACQP2O_34185 [XVQ72070.1]; ACQP2O_23715 [XVQ80635.1]
CBM32+GH64 (1): ACQP2O_32870 [XVQ71816.1]
CBM35 (1): ACQP2O_21575 [XVQ80230.1]
CBM35+CBM35+CBM35+GH39 (1): ACQP2O_43635 [XVQ73878.1]
CBM35+CBM35+GH31 (1): ACQP2O_37515 [XVQ72715.1]
CBM48+GH13 (4): ACQP2O_37980 (GlgX) [XVQ72804.1]; ACQP2O_46885 (GlgX) [XVQ74494.1]; ACQP2O_10625 (GlgB) [XVQ78137.1]; ACQP2O_46875 (TreZ) [XVQ74492.1]
CBM66+GH78 (1): ACQP2O_20970 [XVQ80118.1]
CBM67+GH78 (3): ACQP2O_17740 [XVQ79496.1]; ACQP2O_17700 [XVQ79488.1]; ACQP2O_17930 [XVQ79534.1]
CBMnc (2): ACQP2O_18970 [XVQ79736.1]; ACQP2O_06395 [XVQ77325.1]
CBMnc+GH78 (1): ACQP2O_17715 [XVQ79491.1]

The entry described above is Actinoallomurus sp. CA-150999.